Pathway: ABC transporters - Dechloromonas aromatica
KEGG pathway dar02010
Organism: Dechloromonas aromatica (Prokaryotes > Bacteria > Betaproteobacteria > Dechloromonas)
Derived from the reference map by orthology, which does not show that the pathway is active here.
Class: Environmental Information Processing > Membrane transport

## Interactions and regulation (reference wiring, genes placed by orthology)
  Sulfate/Thiosulfate is linked to the complex of Daro_3690 [cysA] + Daro_3691 [cysW] + Daro_3692 [cysU] + Daro_3693 [cysP] (relation type not given).
  Orthophosphate is linked to the complex of Daro_3565 [pstB] + Daro_3564 [pstA] + Daro_3563 [pstC] + Daro_2488 [pstS]/Daro_3562 [pstS]/Daro_4070 [pstS] (relation type not given).
  Nitrate/Nitrite/Cyanate is linked to the complex of Daro_0832 [nrtC] + Daro_0831 [nrtB] + Daro_0830 [nrtA] (relation type not given).
  Orthophosphoric monoester is linked to the complex of Daro_1825 [phnC] + Daro_1824 [phnE] + Daro_1826 [phnD] (relation type not given).
  Lipo-oligosaccharide is linked to the complex of Daro_4160 [nodI] + Daro_4165 [nodJ] (relation type not given).
  Fe3+ is linked to the complex of Daro_1197 [afuC] + Daro_1198 [afuB] + Daro_1056 [afuA]/Daro_1200 [afuA] (relation type not given).
  Molybdate is linked to the complex of Daro_2784 [modC] + Daro_2783 [modB] + Daro_1476 [modA] (relation type not given).
  Lipoprotein is linked to the complex of Daro_2835 [lolD] + Daro_2836 [lolC_E_F] (relation type not given).
  Lipopolysaccharide is linked to the complex of Daro_4150 [lptB] + Daro_3080 [lptG] + Daro_3081 [lptF] (relation type not given).
  Heme is linked to the complex of Daro_3991 [ccmA] + Daro_3992 [ccmB] + Daro_3993 [ccmC] (relation type not given).
  L-Valine/L-Leucine/L-Isoleucine is linked to the complex of Daro_0254 [livF] group (Daro_0254 [livF], Daro_0274 [livF], Daro_0364 [livF], Daro_0909 [livF], Daro_2356 [livF], Daro_2768 [livF], Daro_3234 [livF], Daro_4047 [livF], Daro_4099 [livF]) + Daro_0908 [livG] group (Daro_0908 [livG], Daro_4098 [livG], Daro_3235 [livG], Daro_0250 [livG], Daro_0273 [livG], Daro_0365 [livG], Daro_2360 [livG], Daro_2769 [livG], Daro_4046 [livG]) + Daro_0252 [livM] group (Daro_0252 [livM], Daro_0272 [livM], Daro_0366 [livM], Daro_2358 [livM], Daro_2770 [livM], Daro_4045 [livM]) + Daro_0251 [livH] group (Daro_0251 [livH], Daro_0271 [livH], Daro_0367 [livH], Daro_2359 [livH], Daro_2771 [livH], Daro_3236 [livH], Daro_4044 [livH]) + Daro_0253 [livK] group (Daro_0253 [livK], Daro_0270 [livK], Daro_0376 [livK], Daro_0524 [livK], Daro_0900 [livK], Daro_0904 [livK], Daro_2357 [livK], Daro_2712 [livK], Daro_2772 [livK], Daro_2947 [livK], Daro_3241 [livK], Daro_4043 [livK], Daro_4096 [livK], Daro_4097 [livK]) (relation type not given).
  Urea is linked to the complex of Daro_1434 [urtE] + Daro_1435 [urtD] + Daro_1436 [urtC] + Daro_1437 [urtB] + Daro_1443 [urtA] (relation type not given).
  Phospholipid is linked to the complex of Daro_1207 [mlaF]/Daro_3402 [mlaF] + Daro_1206 [mlaE]/Daro_3401 [mlaE] + Daro_3398 [mlaC] + Daro_1208 [mlaD]/Daro_3400 [mlaD] + Daro_3397 [mlaB] (relation type not given).
  Cobalt ion is linked to the complex of Daro_1695 [cbiQ] + Daro_1697 [cbiM] + Daro_1694 [cbiO] + Daro_1696 [cbiN] (relation type not given).
  Nickel is linked to the complex of Daro_1695 [cbiQ] + Daro_1697 [cbiM] + Daro_1694 [cbiO] (relation type not given).

## Genes
  Daro_3693: Thiosulphate-binding protein [K02048]
  Daro_2134: Thiosulphate-binding protein [K23163]
  Daro_3692: Sulphate transport system permease protein 2:Sulfate ABC transporter, permease protein CysT [K02046]
  Daro_3691: Sulphate transport system permease protein 2:Sulfate ABC transporter, permease protein CysW [K02047]
  Daro_3690: Sulphate transport system permease protein 1 [K02045; EC 7.3.2.3]
  Daro_0830: Twin-arginine translocation pathway signal [K15576]
  Daro_0831: Nitrate transport permease [K15577]
  Daro_0832: Nitrate transport ATP-binding subunits C and D [K15578; EC 7.3.2.4]
  Daro_1476: Molybdenum ABC transporter, periplasmic binding protein [K02020]
  Daro_2783: Molybdate ABC transporter, permease protein [K02018]
  Daro_2784: Molybdate ABC transporter, ATP-binding protein [K02017; EC 7.3.2.5]
  Daro_1056: extracellular solute-binding protein, family 1 [K02012]
  Daro_1200: extracellular solute-binding protein, family 1 [K02012]
  Daro_1198: Binding-protein-dependent transport systems inner membrane component [K02011]
  Daro_1197: ABC transporter related protein [K02010; EC 7.2.2.7]
  Daro_3398: Toluene tolerance [K07323]
  Daro_1208: Mammalian cell entry related protein [K02067]
  Daro_3400: Mammalian cell entry related protein [K02067]
  Daro_1206: Protein of unknown function DUF140 [K02066]
  Daro_3401: Protein of unknown function DUF140 [K02066]
  Daro_3397: NTP binding protein (contains STAS domain) [K07122]
  Daro_1207: ABC transporter related protein [K02065]
  Daro_3402: ABC transporter related protein [K02065]
  Daro_2488: phosphate ABC transporter substrate-binding protein, PhoT family [K02040]
  Daro_3562: phosphate ABC transporter substrate-binding protein, PhoT family [K02040]
  Daro_4070: phosphate ABC transporter substrate-binding protein, PhoT family [K02040]
  Daro_3563: phosphate ABC transporter membrane protein 1, PhoT family [K02037]
  Daro_3564: phosphate ABC transporter membrane protein 2, PhoT family [K02038]
  Daro_3565: phosphate ABC transporter ATP-binding protein, PhoT family [K02036; EC 7.3.2.1]
  Daro_1826: Phosphonate-binding periplasmic protein [K02044]
  Daro_1824: Phosphonate uptake transporter [K02042]
  Daro_1825: ABC transporter related protein [K02041; EC 7.3.2.2]
  Daro_0253: amino acid/amide ABC transporter substrate-binding protein, HAAT family [K01999]
  Daro_0270: amino acid/amide ABC transporter substrate-binding protein, HAAT family [K01999]
  Daro_0376: amino acid/amide ABC transporter substrate-binding protein, HAAT family [K01999]
  Daro_0524: amino acid/amide ABC transporter substrate-binding protein, HAAT family [K01999]
  Daro_0900: amino acid/amide ABC transporter substrate-binding protein, HAAT family [K01999]
  Daro_0904: amino acid/amide ABC transporter substrate-binding protein, HAAT family [K01999]
  Daro_2357: amino acid/amide ABC transporter substrate-binding protein, HAAT family [K01999]
  Daro_2712: amino acid/amide ABC transporter substrate-binding protein, HAAT family [K01999]
  Daro_2772: amino acid/amide ABC transporter substrate-binding protein, HAAT family [K01999]
  Daro_2947: amino acid/amide ABC transporter substrate-binding protein, HAAT family [K01999]
  Daro_3241: amino acid/amide ABC transporter substrate-binding protein, HAAT family [K01999]
  Daro_4043: amino acid/amide ABC transporter substrate-binding protein, HAAT family [K01999]
  Daro_4096: amino acid/amide ABC transporter substrate-binding protein, HAAT family [K01999]
  Daro_4097: amino acid/amide ABC transporter substrate-binding protein, HAAT family [K01999]
  Daro_0251: amino acid/amide ABC transporter membrane protein 1, HAAT family [K01997]
  Daro_0271: amino acid/amide ABC transporter membrane protein 1, HAAT family [K01997]
  Daro_0367: amino acid/amide ABC transporter membrane protein 1, HAAT family [K01997]
  Daro_0908: amino acid/amide ABC transporter membrane protein 2, HAAT family / amino acid/amide ABC transporter membrane protein 1, HAAT family / amino acid/amide ABC transporter ATP-binding protein 1, HAAT family [K01995]
  Daro_2359: amino acid/amide ABC transporter membrane protein 1, HAAT family [K01997]
  Daro_2771: amino acid/amide ABC transporter membrane protein 1, HAAT family [K01997]
  Daro_3236: amino acid/amide ABC transporter membrane protein 1, HAAT family [K01997]
  Daro_4044: amino acid/amide ABC transporter membrane protein 1, HAAT family [K01997]
  Daro_4098: amino acid/amide ABC transporter ATP-binding protein 1, HAAT family / amino acid/amide ABC transporter membrane protein 1, HAAT family / amino acid/amide ABC transporter membrane protein 2, HAAT family [K01995]
  Daro_0252: amino acid/amide ABC transporter membrane protein 2, HAAT family [K01998]
  Daro_0272: amino acid/amide ABC transporter membrane protein 2, HAAT family [K01998]
  Daro_0366: amino acid/amide ABC transporter membrane protein 2, HAAT family [K01998]
  Daro_2358: amino acid/amide ABC transporter membrane protein 2, HAAT family [K01998]
  Daro_2770: amino acid/amide ABC transporter membrane protein 2, HAAT family [K01998]
  Daro_3235: amino acid/amide ABC transporter ATP-binding protein 1, HAAT family / amino acid/amide ABC transporter membrane protein 2, HAAT family [K01995]
  Daro_4045: amino acid/amide ABC transporter membrane protein 2, HAAT family [K01998]
  Daro_0250: amino acid/amide ABC transporter ATP-binding protein 1, HAAT family [K01995]
  Daro_0273: amino acid/amide ABC transporter ATP-binding protein 1, HAAT family [K01995]
  Daro_0365: amino acid/amide ABC transporter ATP-binding protein 1, HAAT family [K01995]
  Daro_2360: amino acid/amide ABC transporter ATP-binding protein 1, HAAT family [K01995]
  Daro_2769: amino acid/amide ABC transporter ATP-binding protein 1, HAAT family [K01995]
  Daro_4046: amino acid/amide ABC transporter ATP-binding protein 1, HAAT family [K01995]
  Daro_0254: amino acid/amide ABC transporter ATP-binding protein 2, HAAT family [K01996]
  Daro_0274: amino acid/amide ABC transporter ATP-binding protein 2, HAAT family [K01996]
  Daro_0364: amino acid/amide ABC transporter ATP-binding protein 2, HAAT family [K01996]
  Daro_0909: amino acid/amide ABC transporter ATP-binding protein 2, HAAT family [K01996]
  Daro_2356: amino acid/amide ABC transporter ATP-binding protein 2, HAAT family [K01996]
  Daro_2768: amino acid/amide ABC transporter ATP-binding protein 2, HAAT family [K01996]
  Daro_3234: amino acid/amide ABC transporter ATP-binding protein 2, HAAT family [K01996]
  Daro_4047: amino acid/amide ABC transporter ATP-binding protein 2, HAAT family [K01996]
  Daro_4099: amino acid/amide ABC transporter ATP-binding protein 2, HAAT family [K01996]
  Daro_1443: amino acid/amide ABC transporter substrate-binding protein, HAAT family [K11959]
  Daro_1437: amino acid/amide ABC transporter membrane protein 1, HAAT family [K11960]
  Daro_1436: amino acid/amide ABC transporter membrane protein 2, HAAT family [K11961]
  Daro_1435: ABC transporter related protein [K11962]
  Daro_1434: amino acid/amide ABC transporter ATP-binding protein 2, HAAT family [K11963]
  Daro_1696: Cobalt transport protein CbiN [K02009]
  Daro_1697: Cobalamin (vitamin B12) biosynthesis CbiM protein [K02007]
  Daro_1695: Cobalt transport protein [K02008]
  Daro_1694: Cobalt transport protein ATP-binding subunit [K02006]
  Daro_4165: ABC-2 type transporter, NodJ [K09694]
  Daro_4160: ABC transporter related protein [K09695]
  Daro_2836: Lipoprotein releasing system, transmembrane protein, LolC/E family [K09808]
  Daro_2835: Lipoprotein releasing system, ATP-binding protein [K09810; EC 7.6.2.-]
  Daro_3994: heme exporter protein D [K02196]
  Daro_3993: Cytochrome c-type biogenesis protein CcmC [K02195]
  Daro_3992: Cytochrome c-type biogenesis protein CcmB [K02194]
  Daro_3991: Heme exporter protein CcmA [K02193; EC 7.6.2.5]
  Daro_3081: permease YjgP/YjgQ [K07091]
  Daro_3080: permease YjgP/YjgQ [K11720]
  Daro_4150: ABC transporter related protein [K06861; EC 7.5.2.5]
  Daro_3716: cell division protein FtsX [K09811]
  Daro_3717: cell division ATP-binding protein FtsE [K09812]
  Daro_0154: Lipid A export ATP-binding/permease protein MsbA [K11085; EC 7.5.2.6]
  Daro_0348: ABC transporter, transmembrane region:ABC transporter related protein [K24821]
  Daro_3202: ABC transporter, transmembrane region:ABC transporter related protein [K12541]
  Daro_0045: ABC transporter related protein [K02471]
